Organism: Acer truncatum
Source: MapMan bin assignment (PLAZA 5.0)

Genes assigned to this bin (1):
- Atru.chr11.652

MapMan bin: Cytoskeleton organisation > actin and tubulin folding > post-CCT Tubulin folding pathway > TFC tubulin folding cofactors > cofactor (TFC-E)
Identifier: 20.3.3.1.5
Parent bin: Cytoskeleton organisation > actin and tubulin folding > post-CCT Tubulin folding pathway > TFC tubulin folding cofactors
